Target: Sap30bp
Organism: Mus musculus (translated from human by orthology)
Evidence: text mining, prediction, high-throughput screens or automatic expansion of pathway diagrams; not curated as such by hand
Identifier: Q02614
Protein name: SAP30-binding protein

Text-mined or predicted regulation:
Transcription factors without a cited paper, each regulates transcription of Sap30bp: Cebpa, Ctcf, E2f1, Fos, Foxa1, Gata2, Gata3, Mitf, Stat1, Tfap2c, Tp53 [PAZAR, DoRothEA confidence D]; E2f4 [ARACNe-GTEx, PAZAR, DoRothEA confidence D]; Elk4, Foxm1, Grhl2, Klf5, Klf6, Pax6, Snai2, Sox9, Srf, Tcf4, Tcf7l2, Zc3h8 [ReMap, DoRothEA confidence D]; Ets1 [PAZAR, ReMap, DoRothEA confidence B]; Prox1 [JASPAR, ReMap, DoRothEA confidence C]